Pathway: Pathways in cancer - Macaca fascicularis (crab-eating macaque) (part 2 of 2)
KEGG pathway mcf05200
Organism: Macaca fascicularis (crab-eating macaque) (Eukaryotes > Animals > Mammals > Primates)
The steps and any description are KEGG's general ones. This genome's genes are matched to them by orthology.

## Genes
PRKCG (101865773): protein kinase C gamma type [K19663; EC 2.7.11.13]
IL2 (102129830): interleukin-2 [K05429]
IL3 (102118362): interleukin-3 [K04736]
IL4 (107130068): interleukin-4 [K05430]
IL5 (102125522): interleukin-5 [K05428]
IL6 (102138971): interleukin-6 precursor [K05405]
IL7 (102135001): interleukin-7 isoform X1 [K05431]
IL12A (102115316): interleukin-12 subunit alpha [K05406]
IL12B (102124858): interleukin-12 subunit beta [K05425]
IL13 (102125887): interleukin-13 [K05435]
IL15 (102119613): interleukin-15 [K05433]
IL23A (102128555): interleukin-23 subunit alpha [K05426]
EPO (101925524): erythropoietin precursor [K05437]
102146717: interferon alpha-17 [K05414]
102140303: interferon alpha-1/13 [K05414]
IFNA8 (102140954): interferon alpha-8 [K05414]
102141744: interferon alpha-1/13 [K05414]
102141352: interferon alpha-1/13-like [K05414]
IFNA6 (102143043): interferon alpha-6 [K05414]
102144479: interferon alpha-14 [K05414]
102144833: interferon alpha-4-like [K05414]
102145208: interferon alpha-10 [K05414]
102145962: interferon alpha-17 [K05414]
102115289: interferon alpha-17 [K05414]
IFNA2 (102142148): interferon alpha-2 [K05414]
123569038: interferon alpha-17-like [K05414]
102146344: interferon alpha-17-like [K05414]
102147079: interferon alpha-17-like [K05414]
IFNG (102128291): interferon gamma [K04687]
IL2RA (102123605): interleukin-2 receptor subunit alpha isoform X1 [K05068]
IL2RB (102138714): interleukin-2 receptor subunit beta isoform X1 [K05069]
IL2RG (102144912): cytokine receptor common subunit gamma isoform X1 [K05070]
IL3RA (102145538): interleukin-3 receptor subunit alpha isoform X1 [K04737]
IL4R (102133649): interleukin-4 receptor subunit alpha isoform X1 [K05071]
CSF2RB (102143353): cytokine receptor common subunit beta isoform X2 [K04738]
IL5RA (102115323): interleukin-5 receptor subunit alpha [K05067]
IL6R (102117292): LOW QUALITY PROTEIN: interleukin-6 receptor subunit alpha [K05055]
IL6ST (101926138): interleukin-6 receptor subunit beta isoform X2 [K05060]
IL7R (102143679): interleukin-7 receptor subunit alpha isoform X1 [K05072]
IL12RB1 (102143359): interleukin-12 receptor subunit beta-1 isoform X1 [K05063]
IL12RB2 (102131165): interleukin-12 receptor subunit beta-2 isoform X1 [K05064]
IL13RA1 (102135058): interleukin-13 receptor subunit alpha-1 [K05076]
IL15RA (102121571): interleukin-15 receptor subunit alpha isoform X2 [K05074]
IL23R (102133210): interleukin-23 receptor [K05065]
EPOR (102138718): erythropoietin receptor isoform X1 [K05079]
IFNAR1 (101926190): interferon alpha/beta receptor 1 isoform X3 [K05130]
IFNAR2 (102140083): interferon alpha/beta receptor 2 isoform X2 [K05131]
IFNGR1 (101866179): interferon gamma receptor 1 isoform X4 [K05132]
IFNGR2 (102138221): interferon gamma receptor 2 isoform X2 [K05133]
EML4 (102117260): echinoderm microtubule-associated protein-like 4 isoform X1 [K15420]
ALK (102128455): ALK tyrosine kinase receptor isoform X1 [K05119; EC 2.7.10.1]
RASGRP1 (102124752): RAS guanyl-releasing protein 1 isoform X1 [K04350]
RASGRP2 (102139509): RAS guanyl-releasing protein 2 isoform X1 [K12361]
RASGRP3 (102136095): ras guanyl-releasing protein 3 isoform X2 [K12362]
RASGRP4 (102120963): RAS guanyl-releasing protein 4 isoform X1 [K12363]
JAK1 (102123983): tyrosine-protein kinase JAK1 isoform X1 [K11217; EC 2.7.10.2]
JAK2 (102119008): tyrosine-protein kinase JAK2 isoform X1 [K04447; EC 2.7.10.2]
JAK3 (102134669): tyrosine-protein kinase JAK3 isoform X1 [K11218; EC 2.7.10.2]
STAT3 (102118402): signal transducer and activator of transcription 3 isoform X1 [K04692]
STAT1 (101925134): signal transducer and activator of transcription 1-alpha/beta isoform X2 [K11220]
STAT2 (102133020): signal transducer and activator of transcription 2 isoform X1 [K11221]
STAT4 (101925110): signal transducer and activator of transcription 4 isoform X1 [K11222]
STAT6 (102117594): signal transducer and activator of transcription 6 isoform X1 [K11225]
VEGFA (102140241): vascular endothelial growth factor A, long form isoform X1 [K05448]
VEGFB (102127655): vascular endothelial growth factor B isoform X1 [K16858]
PGF (102134620): placenta growth factor isoform X6 [K16859]
VEGFC (102117741): vascular endothelial growth factor C isoform X1 [K05449]
VEGFD (107126428): vascular endothelial growth factor D [K05449]
TGFA (102145541): protransforming growth factor alpha isoform X2 [K08774]
EGF (102123415): pro-epidermal growth factor isoform X1 [K04357]
EGFR (102138724): epidermal growth factor receptor isoform X1 [K04361; EC 2.7.10.1]
ERBB2 (102146608): receptor tyrosine-protein kinase ErbB-2 isoform X1 [K05083; EC 2.7.10.1]
PDGFA (102126620): platelet-derived growth factor subunit A isoform X1 [K04359]
PDGFB (102125183): platelet-derived growth factor subunit B isoform X2 [K17386]
PDGFRA (102138392): platelet-derived growth factor receptor alpha [K04363; EC 2.7.10.1]
PDGFRB (101867161): platelet-derived growth factor receptor beta isoform X2 [K05089; EC 2.7.10.1]
IGF1 (102128018): insulin-like growth factor 1 isoform X3 [K05459]
IGF2 (102126663): insulin-like growth factor II [K13769]
IGF1R (102130142): insulin-like growth factor 1 receptor isoform X1 [K05087; EC 2.7.10.1]
KITLG (102136326): kit ligand isoform X1 [K05461]
KIT (102137242): mast/stem cell growth factor receptor Kit isoform X1 [K05091; EC 2.7.10.1]
FLT3LG (102125470): fms-related tyrosine kinase 3 ligand isoform X7 [K05454]
FLT3 (102144988): receptor-type tyrosine-protein kinase FLT3 isoform X4 [K05092; EC 2.7.10.1]
HGF (102133907): hepatocyte growth factor isoform X2 [K05460]
MET (102123512): hepatocyte growth factor receptor isoform X1 [K05099; EC 2.7.10.1]
FGF1 (102134593): fibroblast growth factor 1 isoform X1 [K18496]
FGF2 (102133679): fibroblast growth factor 2 [K18497]
FGF22 (102127718): fibroblast growth factor 22 isoform X3 [K04358]
FGF18 (102141473): fibroblast growth factor 18 isoform X1 [K04358]
FGF7 (102131922): fibroblast growth factor 7 [K04358]
FGF5 (102146180): fibroblast growth factor 5 isoform X1 [K04358]
FGF17 (102137925): fibroblast growth factor 17 isoform X1 [K04358]
FGF6 (102120710): fibroblast growth factor 6 [K04358]
FGF8 (102140602): fibroblast growth factor 8 isoform X1 [K04358]
FGF20 (102138682): fibroblast growth factor 20 [K04358]
FGF3 (102134212): fibroblast growth factor 3 [K04358]
FGF4 (102134588): fibroblast growth factor 4 [K04358]
FGF16 (102121261): fibroblast growth factor 16 [K04358]
FGF10 (102143550): fibroblast growth factor 10 [K04358]
FGF9 (102140725): fibroblast growth factor 9 [K04358]
FGF19 (102134957): fibroblast growth factor 19 [K22603]
FGF21 (102126624): fibroblast growth factor 21 [K22429]
FGF23 (102120346): fibroblast growth factor 23 isoform X1 [K22428]
FGFR1 (102144714): fibroblast growth factor receptor 1 isoform X12 [K04362; EC 2.7.10.1]
FGFR2 (102143086): fibroblast growth factor receptor 2 isoform X3 [K05093; EC 2.7.10.1]
FGFR3 (102128947): fibroblast growth factor receptor 3 isoform X1 [K05094; EC 2.7.10.1]
FGFR4 (102118990): fibroblast growth factor receptor 4 isoform X4 [K05095; EC 2.7.10.1]
GRB2 (102118276): growth factor receptor-bound protein 2 isoform X1 [K04364]
SOS1 (102135079): son of sevenless homolog 1 isoform X1 [K03099]
SOS2 (102138313): son of sevenless homolog 2 isoform X1 [K03099]
HRAS (102118744): GTPase HRas [K02833]
KRAS (102131483): GTPase KRas isoform X1 [K07827]
NRAS (102137913): GTPase NRas [K07828]
ARAF (101925249): serine/threonine-protein kinase A-Raf isoform X2 [K08845; EC 2.7.11.1]
BRAF (101866436): serine/threonine-protein kinase B-raf isoform X1 [K04365; EC 2.7.11.1]
RAF1 (102125312): RAF proto-oncogene serine/threonine-protein kinase isoform X1 [K04366; EC 2.7.11.1]
MAP2K1 (102141214): dual specificity mitogen-activated protein kinase kinase 1 isoform X1 [K04368; EC 2.7.12.2]
MAP2K2 (102140855): dual specificity mitogen-activated protein kinase kinase 2 isoform X1 [K04369; EC 2.7.12.2]
MAPK1 (102145011): mitogen-activated protein kinase 1 [K04371; EC 2.7.11.24]
MAPK3 (102116996): mitogen-activated protein kinase 3 isoform X1 [K04371; EC 2.7.11.24]
JUN (102126446): transcription factor Jun [K04448]
FOS (102143716): protein C-Fos [K04379]
ETS1 (102131296): protein C-ets-1 isoform X6 [K02678]
MMP1 (102142258): interstitial collagenase [K01388; EC 3.4.24.7]
MMP2 (101865544): 72 kDa type IV collagenase [K01398; EC 3.4.24.24]
MMP9 (102117693): matrix metalloproteinase-9 [K01403; EC 3.4.24.35]
CXCL8 (102127272): interleukin-8 [K10030]
CDK4 (101925733): cyclin-dependent kinase 4 [K02089; EC 2.7.11.22]
RPS6KA5 (102137672): ribosomal protein S6 kinase alpha-5 isoform X1 [K04445; EC 2.7.11.1]
RET (102135879): proto-oncogene tyrosine-protein kinase receptor Ret [K05126; EC 2.7.10.1]
CCDC6 (102131341): coiled-coil domain-containing protein 6 [K09288]
NCOA4 (101865675): nuclear receptor coactivator 4 isoform X1 [K09289]
NTRK1 (102129364): high affinity nerve growth factor receptor isoform X1 [K03176; EC 2.7.10.1]
TPM3 (101925252): tropomyosin alpha-3 chain isoform X3 [K09290]
102143897: tropomyosin alpha-3 chain-like [K09290]
TPR (102138786): nucleoprotein TPR isoform X1 [K09291]
TFG (101867069): protein TFG isoform X1 [K09292]
RASSF1 (102144868): ras association domain-containing protein 1 isoform X2 [K09850]
RASSF5 (102127304): ras association domain-containing protein 5 isoform X1 [K08015]
STK4 (102115733): serine/threonine-protein kinase 4 isoform X2 [K04411]
DAPK2 (102133584): death-associated protein kinase 2 isoform X1 [K08803; EC 2.7.11.1]
DAPK1 (102114785): death-associated protein kinase 1 isoform X2 [K08803; EC 2.7.11.1]
DAPK3 (102138834): death-associated protein kinase 3 isoform X1 [K08803; EC 2.7.11.1]
PLCG1 (102138726): 1-phosphatidylinositol 4,5-bisphosphate phosphodiesterase gamma-1 isoform X1 [K01116; EC 3.1.4.11]
PLCG2 (102117471): 1-phosphatidylinositol 4,5-bisphosphate phosphodiesterase gamma-2 isoform X1 [K05859; EC 3.1.4.11]
ELK1 (102146168): ETS domain-containing protein Elk-1 [K04375]
102131144: ETS domain-containing protein Elk-1-like [K04375]
102137357: ETS domain-containing protein Elk-1-like [K04375]
CALML6 (102119159): calmodulin-like protein 6 isoform X1 [K02183]
CALML3 (102114795): calmodulin-like protein 3 [K02183]
CALML5 (102146976): calmodulin-like protein 5 [K02183]
CALM1 (102131162): calmodulin-1 [K02183]
CALM3 (101866377): calmodulin-3 [K02183]
CALM2 (101865168): calmodulin-2 isoform X2 [K02183]
CALML4 (102122343): LOW QUALITY PROTEIN: calmodulin-like protein 4 [K02183]
102144138: calmodulin-1 [K02183]
CAMK2B (101926613): calcium/calmodulin-dependent protein kinase type II subunit beta isoform X1 [K04515; EC 2.7.11.17]
CAMK2A (102126681): calcium/calmodulin-dependent protein kinase type II subunit alpha isoform X1 [K04515; EC 2.7.11.17]
CAMK2G (101865637): calcium/calmodulin-dependent protein kinase type II subunit gamma isoform X1 [K04515; EC 2.7.11.17]
CAMK2D (101866326): calcium/calmodulin-dependent protein kinase type II subunit delta isoform X1 [K04515; EC 2.7.11.17]
RALGDS (102121408): ral guanine nucleotide dissociation stimulator isoform X3 [K08732]
102124288: ral-GDS-related protein-like isoform X1 [K08732]
102125458: LOW QUALITY PROTEIN: ral-GDS-related protein-like [K08732]
RALA (102124292): ras-related protein Ral-A [K07834]
RALB (101925782): ras-related protein Ral-B [K07835]
RALBP1 (102128258): ralA-binding protein 1 isoform X1 [K08773]
CDC42 (101925934): cell division control protein 42 homolog isoform X1 [K04393]
102125726: cell division control protein 42 homolog [K04393]
102124817: cell division control protein 42 homolog [K04393]
RAC1 (101866593): ras-related C3 botulinum toxin substrate 1 isoform X2 [K04392]
102134837: ras-related C3 botulinum toxin substrate 1-like [K04392]
RAC2 (102137056): ras-related C3 botulinum toxin substrate 2 [K07860]
RAC3 (102143597): ras-related C3 botulinum toxin substrate 3 isoform X1 [K07861]
PLD1 (102132109): phospholipase D1 isoform X1 [K01115; EC 3.1.4.4]
PLD2 (102130012): phospholipase D2 isoform X2 [K01115; EC 3.1.4.4]
MAPK9 (102118497): mitogen-activated protein kinase 9 isoform X1 [K04440; EC 2.7.11.24]
MAPK8 (102126339): mitogen-activated protein kinase 8 isoform X2 [K04440; EC 2.7.11.24]
MAPK10 (102121272): mitogen-activated protein kinase 10 isoform X1 [K04440; EC 2.7.11.24]
PAX8 (102128714): paired box protein Pax-8 isoform X4 [K09293]
PPARG (102120453): peroxisome proliferator-activated receptor gamma isoform X2 [K08530]
RXRA (102133330): retinoic acid receptor RXR-alpha isoform X1 [K08524]
RXRB (102132522): retinoic acid receptor RXR-beta isoform X1 [K08525]
RXRG (101864810): retinoic acid receptor RXR-gamma isoform X1 [K08526]
RARB (102128641): retinoic acid receptor beta isoform X1 [K08528]
ESR1 (102115223): estrogen receptor isoform X1 [K08550]
ESR2 (102143451): estrogen receptor beta isoform X1 [K08551]
NCOA1 (101925525): nuclear receptor coactivator 1 isoform X1 [K09101; EC 2.3.1.48]
NCOA3 (102145890): nuclear receptor coactivator 3 isoform X1 [K11256; EC 2.3.1.48]
SP1 (102115996): transcription factor Sp1 isoform X3 [K04684]
PPARD (102125360): peroxisome proliferator-activated receptor delta isoform X2 [K04504]
JUP (102136550): junction plakoglobin [K10056]
ZBTB16 (102128204): zinc finger and BTB domain-containing protein 16 [K10055]
RARA (102132722): retinoic acid receptor alpha isoform X2 [K08527]
CCNA2 (102122434): cyclin-A2 [K06627]
CCNA1 (101926559): cyclin-A1 isoform X1 [K06627]
PML (102135847): protein PML isoform X1 [K10054; EC 2.3.2.-]
RUNX1 (102145008): runt-related transcription factor 1 isoform X1 [K08367]
RUNX1T1 (102118526): LOW QUALITY PROTEIN: protein CBFA2T1 [K10053]
SPI1 (102140931): transcription factor PU.1 isoform X3 [K09438]
CEBPA (102119204): CCAAT/enhancer-binding protein alpha [K09055]
CSF2RA (102139775): granulocyte-macrophage colony-stimulating factor receptor subunit alpha [K05066]
CSF3R (102132219): granulocyte colony-stimulating factor receptor isoform X1 [K05061]
CSF1R (102124214): macrophage colony-stimulating factor 1 receptor [K05090; EC 2.7.10.1]
CDKN2A (102135474): tumor suppressor ARF isoform X1 [K06621]
E2F1 (102146018): transcription factor E2F1 [K17454]
E2F2 (102128093): transcription factor E2F2 isoform X1 [K09389]
E2F3 (102138138): transcription factor E2F3 isoform X1 [K06620]
MAX (101866471): protein max isoform X1 [K04453]
ZBTB17 (102118903): zinc finger and BTB domain-containing protein 17 isoform X1 [K10500]
CDKN2B (101866825): cyclin-dependent kinase 4 inhibitor B [K04685]
CDK6 (102140874): cyclin-dependent kinase 6 [K02091; EC 2.7.11.22]
CCND2 (102119572): G1/S-specific cyclin-D2 isoform X1 [K10151]
CCND3 (101865999): G1/S-specific cyclin-D3 isoform X1 [K10152]
CKS1B (102142394): cyclin-dependent kinases regulatory subunit 1 [K02219]
CKS2 (102128865): cyclin-dependent kinases regulatory subunit 2 [K02219]
123568000: cyclin-dependent kinases regulatory subunit 1 [K02219]
123568656: cyclin-dependent kinases regulatory subunit 1-like [K02219]
SKP1 (102142637): S-phase kinase-associated protein 1 isoform X2 [K03094]
123569073: S-phase kinase-associated protein 1-like [K03094]
102119803: S-phase kinase-associated protein 1-like isoform X1 [K03094]
CUL1 (101867010): cullin-1 isoform X1 [K03347]
RBX1 (102132483): E3 ubiquitin-protein ligase RBX1 isoform X1 [K03868; EC 2.3.2.32]
SKP2 (102114882): S-phase kinase-associated protein 2 isoform X1 [K03875]
CDK2 (102139233): cyclin-dependent kinase 2 isoform X1 [K02206; EC 2.7.11.22]
CCNE2 (102138564): G1/S-specific cyclin-E2 isoform X3 [K06626]
CCNE1 (102137714): G1/S-specific cyclin-E1 isoform X1 [K06626]
RB1 (102145859): retinoblastoma-associated protein isoform X1 [K06618]
GADD45A (102128083): growth arrest and DNA damage-inducible protein GADD45 alpha [K04402]
GADD45G (102135480): growth arrest and DNA damage-inducible protein GADD45 gamma [K04402]
GADD45B (102115080): growth arrest and DNA damage-inducible protein GADD45 beta [K04402]
BAX (102132255): apoptosis regulator BAX isoform X7 [K02159]
BAK1 (102142357): bcl-2 homologous antagonist/killer isoform X1 [K14021]
DDB2 (102124623): DNA damage-binding protein 2 isoform X1 [K10140]
POLK (101925142): DNA polymerase kappa isoform X1 [K03511; EC 2.7.7.7]
TERT (102141055): telomerase reverse transcriptase isoform X3 [K11126; EC 2.7.7.49]
MITF (102121325): microphthalmia-associated transcription factor isoform X1 [K09455]
TGFB1 (102129546): transforming growth factor beta-1 proprotein isoform X2 [K13375]
TGFB2 (101925182): transforming growth factor beta-2 proprotein isoform X1 [K13376]
TGFB3 (102119907): transforming growth factor beta-3 proprotein isoform X1 [K13377]
TGFBR1 (102115287): TGF-beta receptor type-1 isoform X3 [K04674; EC 2.7.11.30]
TGFBR2 (102134273): TGF-beta receptor type-2 isoform X1 [K04388; EC 2.7.11.30]
SMAD2 (101925163): mothers against decapentaplegic homolog 2 isoform X1 [K04500]
SMAD3 (102146086): mothers against decapentaplegic homolog 3 isoform X2 [K23605]
SMAD4 (102142438): mothers against decapentaplegic homolog 4 isoform X1 [K04501]
MECOM (102139452): histone-lysine N-methyltransferase MECOM isoform X1 [K04462; EC 2.1.1.367]
CTBP1 (102121365): C-terminal-binding protein 1 isoform X1 [K04496; EC 1.1.1.428]
CTBP2 (102117103): C-terminal-binding protein 2 isoform X4 [K04496; EC 1.1.1.428]
102127640: LOW QUALITY PROTEIN: C-terminal-binding protein 2-like [K04496; EC 1.1.1.428]
HDAC1 (102125039): histone deacetylase 1 isoform X1 [K06067; EC 3.5.1.98]
HDAC2 (102140882): histone deacetylase 2 [K06067; EC 3.5.1.98]
102125090: LOW QUALITY PROTEIN: histone deacetylase 1-like [K06067; EC 3.5.1.98]
102121501: histone deacetylase 1/2 [K06067; EC 3.5.1.98]
102132397: histone deacetylase 1/2 [K06067; EC 3.5.1.98]
MLH1 (102132986): DNA mismatch repair protein Mlh1 isoform X1 [K08734]
MSH2 (101867487): DNA mismatch repair protein Msh2 [K08735]
MSH3 (102136760): DNA mismatch repair protein Msh3 isoform X1 [K08736]
MSH6 (102143419): DNA mismatch repair protein Msh6 isoform X1 [K08737]
BRCA2 (102140332): breast cancer type 2 susceptibility protein isoform X2 [K08775]
RAD51 (102115932): DNA repair protein RAD51 homolog 1 isoform X2 [K04482]
FASLG (102139406): tumor necrosis factor ligand superfamily member 6 [K04389]
FADD (101866285): FAS-associated death domain protein [K02373]
CASP8 (101865354): caspase-8 isoform X3 [K04398; EC 3.4.22.61]
BID (102143226): BH3-interacting domain death agonist isoform X2 [K04726]
PMAIP1 (102120192): phorbol-12-myristate-13-acetate-induced protein 1 isoform X2 [K10131]
BBC3 (102119825): bcl-2-binding component 3 isoform X3 [K10132]
BCL2L11 (102135074): bcl-2-like protein 11 isoform X4 [K16341]
102117102: cytochrome c [K08738]
CYCS (102120205): cytochrome c [K08738]
102125088: cytochrome c [K08738]
102136392: cytochrome c [K08738]
102127614: cytochrome c [K08738]
102141866: cytochrome c [K08738]
107127908: cytochrome c [K08738]
102120841: cytochrome c [K08738]
102123704: cytochrome c [K08738]
107130218: cytochrome c [K08738]
APAF1 (102137473): apoptotic protease-activating factor 1 isoform X1 [K02084]
CASP7 (102127213): caspase-7 isoform X1 [K04397; EC 3.4.22.60]
KEAP1 (102118980): kelch-like ECH-associated protein 1 isoform X1 [K10456]
NFE2L2 (102138754): nuclear factor erythroid 2-related factor 2 isoform X2 [K05638]
HMOX1 (101926565): heme oxygenase 1 isoform X1 [K00510; EC 1.14.14.18]
NQO1 (102121489): NAD(P)H dehydrogenase [quinone] 1 [K00355; EC 1.6.5.2]
MGST3 (102138414): glutathione S-transferase 3, mitochondrial [K00799; EC 2.5.1.18]
102115229: glutathione S-transferase A1 [K00799; EC 2.5.1.18]
MGST2 (101866044): microsomal glutathione S-transferase 2 isoform X1 [K00799; EC 2.5.1.18]
GSTA4 (101865382): glutathione S-transferase A4 isoform X1 [K00799; EC 2.5.1.18]
MGST1 (102146648): microsomal glutathione S-transferase 1 isoform X1 [K00799; EC 2.5.1.18]
GSTO1 (102117319): glutathione S-transferase omega-1 isoform X2 [K00799; EC 2.5.1.18]
GSTO2 (102116720): glutathione S-transferase omega-2 isoform X1 [K00799; EC 2.5.1.18]
GSTT2B (102142224): glutathione S-transferase theta-2B isoform X2 [K00799; EC 2.5.1.18]
102114846: glutathione S-transferase A3 isoform X1 [K00799; EC 2.5.1.18]
GSTM4 (102145837): glutathione S-transferase Mu 1 isoform X4 [K00799; EC 2.5.1.18]
102146042: glutathione S-transferase A5 [K00799; EC 2.5.1.18]
GSTM5 (101925101): glutathione S-transferase Mu 5 isoform X1 [K00799; EC 2.5.1.18]
GSTM3 (102145210): glutathione S-transferase Mu 3 isoform X1 [K00799; EC 2.5.1.18]
GSTM2 (102146720): glutathione S-transferase Mu 2 isoform X1 [K00799; EC 2.5.1.18]
102142998: glutathione S-transferase theta-1 isoform X1 [K00799; EC 2.5.1.18]
102130209: glutathione S-transferase omega-1-like [K00799; EC 2.5.1.18]
102120066: LOW QUALITY PROTEIN: glutathione S-transferase Mu 1-like [K00799; EC 2.5.1.18]
123572957: glutathione S-transferase A1 [K00799; EC 2.5.1.18]
123572960: glutathione S-transferase A4-like [K00799; EC 2.5.1.18]
102140658: glutathione S-transferase theta-4 [K00799; EC 2.5.1.18]
102143668: glutathione S-transferase theta-4-like [K00799; EC 2.5.1.18]
GSTP1 (102127415): glutathione S-transferase P isoform X2 [K23790; EC 2.5.1.18]
TXNRD1 (102122910): thioredoxin reductase 1, cytoplasmic isoform X6 [K22182; EC 1.8.1.9]
TXNRD3 (102140994): thioredoxin reductase 3 isoform X6 [K22182; EC 1.8.1.9]
TXNRD2 (102146500): thioredoxin reductase 2, mitochondrial isoform X3 [K22182; EC 1.8.1.9]
VHL (107128974): von Hippel-Lindau disease tumor suppressor isoform X1 [K03871]
ELOC (101926366): elongin-C isoform X2 [K03872]
102116941: elongin-C-like [K03872]
ELOB (101926586): elongin-B [K03873]
102145828: elongin-B-like [K03873]
123575297: elongin-B-like [K03873]
CUL2 (102118914): cullin-2 isoform X1 [K03870]
EGLN1 (102128342): egl nine homolog 1 isoform X1 [K09592; EC 1.14.11.29]
EGLN3 (101865926): prolyl hydroxylase EGLN3 [K09592; EC 1.14.11.29]
EGLN2 (102119819): prolyl hydroxylase EGLN2 isoform X1 [K09592; EC 1.14.11.29]
FH (102118371): fumarate hydratase, mitochondrial [K01679; EC 4.2.1.2]
HIF1A (101866092): hypoxia-inducible factor 1-alpha [K08268]
EPAS1 (102124613): endothelial PAS domain-containing protein 1 [K09095]
ARNT (102118770): aryl hydrocarbon receptor nuclear translocator isoform X1 [K09097]
ARNT2 (101925178): aryl hydrocarbon receptor nuclear translocator 2 isoform X1 [K15589]
EP300 (102131731): histone acetyltransferase p300 isoform X2 [K04498; EC 2.3.1.48]
CREBBP (102135037): CREB-binding protein isoform X2 [K04498; EC 2.3.1.48]
SLC2A1 (102144217): solute carrier family 2, facilitated glucose transporter member 1 [K07299]
JAG1 (102132875): protein jagged-1 isoform X1 [K06052]
JAG2 (102119283): protein jagged-2 isoform X1 [K21635]
DLL1 (102145271): delta-like protein 1 [K06051]
DLL4 (102125764): delta-like protein 4 [K06051]
DLL3 (102115332): delta-like protein 3 isoform X1 [K06051]
NOTCH1 (102138307): neurogenic locus notch homolog protein 1 [K02599]
NOTCH2 (101864989): neurogenic locus notch homolog protein 2 isoform X1 [K20994]
NOTCH3 (102120202): neurogenic locus notch homolog protein 3 [K20995]
NOTCH4 (101866845): neurogenic locus notch homolog protein 4 isoform X5 [K20996]
HES1 (102146862): transcription factor HES-1 [K06054]
HES5 (102143983): transcription factor HES-5 isoform X1 [K06055]
HEYL (102133602): hairy/enhancer-of-split related with YRPW motif-like protein [K09091]
HEY2 (102121748): hairy/enhancer-of-split related with YRPW motif protein 2 [K09091]
HEY1 (102137167): hairy/enhancer-of-split related with YRPW motif protein 1 isoform X1 [K09091]
FLT4 (102123168): vascular endothelial growth factor receptor 3 isoform X1 [K05097; EC 2.7.10.1]
SHH (102120970): sonic hedgehog protein [K11988]
PTCH1 (102121818): protein patched homolog 1 isoform X1 [K06225]
SMO (102121742): smoothened homolog isoform X1 [K06226]
KIF7 (102141888): kinesin-like protein KIF7 isoform X6 [K18806]
SUFU (102129406): suppressor of fused homolog isoform X1 [K06229]
GLI1 (102136450): zinc finger protein GLI1 isoform X1 [K16797]
GLI2 (102125979): zinc finger protein GLI2 isoform X1 [K16798]
GLI3 (102145019): transcriptional activator GLI3 isoform X3 [K06230]
BMP2 (102145501): bone morphogenetic protein 2 [K21283]
BMP4 (102132568): bone morphogenetic protein 4 isoform X2 [K04662]
HHIP (102131133): hedgehog-interacting protein isoform X1 [K06231]
PTCH2 (102130537): protein patched homolog 2 isoform X9 [K11101]
AR (102117720): androgen receptor isoform X1 [K08557]
HSP90AB1 (101926380): heat shock protein HSP 90-beta [K04079]
102123807: LOW QUALITY PROTEIN: heat shock protein HSP 90-alpha-like [K04079]
HSP90AA1 (101866865): heat shock protein HSP 90-alpha [K04079]
HSP90B1 (101926487): endoplasmin [K09487]
102136375: LOW QUALITY PROTEIN: endoplasmin-like [K09487]
KLK3 (102138599): prostate-specific antigen [K01351; EC 3.4.21.77]

## Compounds on the reference map, across all species
Hydrogen peroxide; DNA; Calcium cation; Fumarate; (S)-Malate; Diacylglycerol; Cholesterol; Androstenedione; Progesterone; Phosphatidate; Nitric oxide; Testosterone; 3',5'-Cyclic AMP; Prostaglandin E2; 1-Acyl-sn-glycerol 3-phosphate; Superoxide; Cortisol; Cortisone; Retinoate; Estradiol-17beta; Dehydroepiandrosterone; D-myo-Inositol 1,4,5-trisphosphate; Acrolein; Dihydrotestosterone; Phosphatidylinositol-3,4,5-trisphosphate; Flutamide; 9-cis-Retinoic acid; 2-Amino-1-methyl-6-phenylimidazo[4,5-b]pyridine; Hydroxyl radical; Hydroperoxyl radical; 4-Hydroxynonenal
